3-phenylpropanoate degradation in Mycobacterium florentinum

Class: Aromatic compound metabolism. Proteins placed by automatic annotation (unreviewed entries).

Member: 3-(3-hydroxy-phenyl)propanoic acid hydroxylase (EC 1.14.13.127). Genes: mhpA (AWC05_27590, A0A1X1U3B2)
  3-(3-hydroxyphenyl)propanoate + NADH + O2 + H(+) = 3-(2,3-dihydroxyphenyl)propanoate + NAD(+) + H2O [RHEA:24785]
  (2E)-3-(3-hydroxyphenyl)prop-2-enoate + NADH + O2 + H(+) = (2E)-3-(2,3-dihydroxyphenyl)prop-2-enoate + NAD(+) + H2O [RHEA:27846]
Member: 3-carboxyethylcatechol 2,3-dioxygenase (EC 1.13.11.16). Genes: mhpB (AWC05_27595, A0A1X1U3C9)
  (2E)-3-(2,3-dihydroxyphenyl)prop-2-enoate + O2 = (2Z,4E,7E)-2-hydroxy-6-oxonona-2,4,7-trienedioate + H(+) [RHEA:25054]
  3-(2,3-dihydroxyphenyl)propanoate + O2 = (2Z,4E)-2-hydroxy-6-oxonona-2,4-dienedioate + H(+) [RHEA:23840]
